Pathway: Benzoate degradation - Pandoraea pulmonicola
KEGG pathway ppul00362
Organism: Pandoraea pulmonicola (Prokaryotes > Bacteria > Betaproteobacteria > Pandoraea)
Genes are placed on KEGG's reference pathway by orthology. The organism may not use every step.
Class: Metabolism > Xenobiotics biodegradation and metabolism

Reactions
* 2-Oxo-2,3-dihydrofuran-5-acetate => 3-Oxoadipate. 2-Oxo-2,3-dihydrofuran-5-acetate + H2O <=> 3-Oxoadipate (R02991, EC 3.1.1.24). Catalysed by 3-oxoadipate enol-lactonase: RO07_10615, RO07_14200, RO07_17230.
* Cyclohexane-1-carboxylate => trans-4-Hydroxycyclohexanecarboxylate. Cyclohexane-1-carboxylate + 2 Reduced ferredoxin + Oxygen + 2 H+ <=> trans-4-Hydroxycyclohexanecarboxylate + 2 Oxidized ferredoxin + H2O (R13327, EC 1.14.15.40). Catalysed by 3-phenylpropionate/trans-cinnamate dioxygenase ferredoxin reductase component: RO07_21920; ferredoxin, 2Fe-2S: RO07_17725.
* 2-Hydroxy-2,4-pentadienoate => 4-Hydroxy-2-oxopentanoate. 2-Hydroxy-2,4-pentadienoate + H2O <=> 4-Hydroxy-2-oxopentanoate (R02601, EC 4.2.1.80). Catalysed by 2-keto-4-pentenoate hydratase: RO07_14665, RO07_25035, RO07_16670.
* 4-Hydroxy-2-oxopentanoate => Acetaldehyde + Pyruvate. Acetaldehyde + Pyruvate <=> 4-Hydroxy-2-oxopentanoate (R00750, EC 4.1.3.39). Catalysed by 4-hydroxy 2-oxovalerate aldolase: RO07_16240.
* Acetaldehyde <=> Acetyl-CoA. Acetaldehyde + CoA + NAD+ <=> Acetyl-CoA + NADH + H+ (R00228, EC 1.2.1.10). Catalysed by acetaldehyde dehydrogenase: RO07_16235.
* 2-Hydroxymuconate semialdehyde => 2-Hydroxymuconate. 2-Hydroxymuconate semialdehyde + NAD+ + H2O <=> 2-Hydroxymuconate + NADH + H+ (R02762, EC 1.2.1.85). Catalysed by aminomuconate-semialdehyde/2-hydroxymuconate-6-semialdehyde dehydrogenase: RO07_11540, RO07_00735.
* 2-Hydroxymuconate <=> gamma-Oxalocrotonate (R03966, EC 5.3.2.6). Catalysed by 4-oxalocrotonate tautomerase: RO07_02905, RO07_24655, RO07_13220, RO07_21030, RO07_14660, RO07_15580.
* gamma-Oxalocrotonate => 2-Hydroxy-2,4-pentadienoate. gamma-Oxalocrotonate <=> 2-Hydroxy-2,4-pentadienoate + CO2 (R02602, EC 4.1.1.77). Catalysed by 2-oxo-3-hexenedioate decarboxylase: RO07_14670.
* 3-Oxoadipate => 3-Oxoadipyl-CoA. Succinyl-CoA + 3-Oxoadipate <=> Succinate + 3-Oxoadipyl-CoA (R02990, EC 2.8.3.6). Catalysed by 3-oxoadipate CoA-transferase, alpha subunit: RO07_11985; 3-oxoadipate CoA-transferase, beta subunit: RO07_11980.
* 3-Oxoadipyl-CoA => Succinyl-CoA + Acetyl-CoA. Succinyl-CoA + Acetyl-CoA <=> CoA + 3-Oxoadipyl-CoA (R00829, EC 2.3.1.16, 2.3.1.174). Catalysed by acetyl-CoA acyltransferase: RO07_12650; 3-oxoadipyl-CoA thiolase: RO07_11975, RO07_05730.
* 3,4-Dihydroxybenzoate => 3-Carboxy-cis,cis-muconate. 3,4-Dihydroxybenzoate + Oxygen <=> 3-Carboxy-cis,cis-muconate (R01631, EC 1.13.11.3). Catalysed by protocatechuate 3,4-dioxygenase, alpha subunit: RO07_14185; protocatechuate 3,4-dioxygenase, beta subunit: RO07_14180.
* 3-Carboxy-cis,cis-muconate => 2-Carboxy-2,5-dihydro-5-oxofuran-2-acetate. 2-Carboxy-2,5-dihydro-5-oxofuran-2-acetate <=> 3-Carboxy-cis,cis-muconate (R03307, EC 5.5.1.2). Catalysed by 3-carboxy-cis,cis-muconate cycloisomerase: RO07_14190.
* 2-Carboxy-2,5-dihydro-5-oxofuran-2-acetate <=> 2-Oxo-2,3-dihydrofuran-5-acetate. 2-Carboxy-2,5-dihydro-5-oxofuran-2-acetate <=> 2-Oxo-2,3-dihydrofuran-5-acetate + CO2 (R03470, EC 4.1.1.44). Catalysed by 4-carboxymuconolactone decarboxylase: RO07_14195.
* 3,4-Dihydroxybenzoate => 4-Carboxy-2-hydroxymuconate semialdehyde. 3,4-Dihydroxybenzoate + Oxygen <=> 4-Carboxy-2-hydroxymuconate semialdehyde (R01632, EC 1.13.11.8). Catalysed by protocatechuate 4,5-dioxygenase, beta chain: RO07_25060.
* Parapyruvate => Pyruvate. Parapyruvate <=> 2 Pyruvate (R00008, EC 4.1.3.17). Catalysed by 4-hydroxy-4-methyl-2-oxoglutarate aldolase: RO07_06200, RO07_09630, RO07_06205, RO07_06210.
* 4-Hydroxybenzoate <=> 3,4-Dihydroxybenzoate. 4-Hydroxybenzoate + Oxygen + NADPH + H+ <=> 3,4-Dihydroxybenzoate + NADP+ + H2O (R01298, EC 1.14.13.2). Catalysed by p-hydroxybenzoate 3-monooxygenase: RO07_14210.
* 4-Hydroxybenzoyl-CoA => 4-Hydroxybenzoate. 4-Hydroxybenzoyl-CoA + H2O <=> 4-Hydroxybenzoate + CoA (R01301, EC 3.1.2.23). Catalysed by 4-hydroxybenzoyl-CoA thioesterase: RO07_00205, RO07_24810.
* Benzoyl-CoA => 2,3-Epoxy-2,3-dihydrobenzoyl-CoA. Benzoyl-CoA + NADPH + H+ + Oxygen <=> 2,3-Epoxy-2,3-dihydrobenzoyl-CoA + NADP+ + H2O (R09555, EC 1.14.13.208). Catalysed by benzoyl-CoA 2,3-epoxidase subunit A: RO07_00930; benzoyl-CoA 2,3-epoxidase subunit B: RO07_00935.
* 2,3-Epoxy-2,3-dihydrobenzoyl-CoA => 3,4-Didehydroadipyl-CoA semialdehyde. 2,3-Epoxy-2,3-dihydrobenzoyl-CoA + 2 H2O <=> 3,4-Didehydroadipyl-CoA semialdehyde + Formate (R09556, EC 4.1.2.44). Catalysed by benzoyl-CoA-dihydrodiol lyase: RO07_00940.
* 3,4-Didehydroadipyl-CoA semialdehyde => 3,4-Didehydroadipyl-CoA. 3,4-Didehydroadipyl-CoA semialdehyde + NADP+ + H2O <=> 3,4-Didehydroadipyl-CoA + NADPH + H+ (R09554, EC 1.2.1.77). Catalysed by 3,4-dehydroadipyl-CoA semialdehyde dehydrogenase: RO07_00955.
* 3-Hydroxypimeloyl-CoA => 3-Oxopimeloyl-CoA. 3-Hydroxypimeloyl-CoA + NAD+ <=> 3-Oxopimeloyl-CoA + NADH + H+ (R05305, EC 1.1.1.35). Catalysed by 3-hydroxyacyl-CoA dehydrogenase: RO07_12645, RO07_22275.
* 3-Oxopimeloyl-CoA => Glutaryl-CoA. 3-Oxopimeloyl-CoA + CoA <=> Glutaryl-CoA + Acetyl-CoA (R05586, EC 2.3.1.16). Catalysed by acetyl-CoA acyltransferase: RO07_12650.
* Glutaryl-CoA => Crotonoyl-CoA. Glutaryl-CoA + Electron-transferring flavoprotein <=> Crotonoyl-CoA + Reduced electron-transferring flavoprotein + CO2 (R02488, EC 1.3.8.6). Catalysed by glutaryl-CoA dehydrogenase: RO07_01650.
* Crotonoyl-CoA => (S)-3-Hydroxybutanoyl-CoA. (S)-3-Hydroxybutanoyl-CoA <=> Crotonoyl-CoA + H2O (R03026, EC 4.2.1.17). Catalysed by enoyl-CoA hydratase: RO07_05720.
* (S)-3-Hydroxybutanoyl-CoA => Acetoacetyl-CoA. (S)-3-Hydroxybutanoyl-CoA + NADP+ <=> Acetoacetyl-CoA + NADPH + H+ (R01976, EC 1.1.1.157). Catalysed by 3-hydroxybutyryl-CoA dehydrogenase: RO07_10350, RO07_18095.
* Acetoacetyl-CoA => Acetyl-CoA. 2 Acetyl-CoA <=> CoA + Acetoacetyl-CoA (R00238, EC 2.3.1.16, 2.3.1.9). Catalysed by acetyl-CoA C-acetyltransferase: RO07_10510, RO07_02520, RO07_22425, RO07_22905, RO07_22930; acetyl-CoA acyltransferase: RO07_12650.
* Benzoate => Benzoyl-CoA. ATP + Benzoate + CoA <=> AMP + Diphosphate + Benzoyl-CoA (R01422, EC 6.2.1.25). Catalysed by benzoate-CoA ligase: RO07_00960.
* 2,3-Dihydroxybenzoate => 3-Carboxy-2-hydroxymuconate semialdehyde. 2,3-Dihydroxybenzoate + Oxygen <=> 3-Carboxy-2-hydroxymuconate semialdehyde (R01507, EC 1.13.11.14). Catalysed by 2,3-dihydroxy-p-cumate/2,3-dihydroxybenzoate 3,4-dioxygenase: RO07_11595.
* 3-Carboxy-2-hydroxymuconate semialdehyde => 2-Hydroxymuconate semialdehyde. 2-Hydroxymuconate semialdehyde + CO2 <=> 3-Carboxy-2-hydroxymuconate semialdehyde (R02763, EC 4.1.1.-). Catalysed by HCOMODA/2-hydroxy-3-carboxy-muconic semialdehyde decarboxylase: RO07_11600.
* 3-Hydroxybenzoate => 2,5-Dihydroxybenzoate. 3-Hydroxybenzoate + Oxygen + NADH + H+ <=> 2,5-Dihydroxybenzoate + NAD+ + H2O (R02589, EC 1.14.13.24). Catalysed by 3-hydroxybenzoate 6-monooxygenase: RO07_11650.
* (1E)-4-Oxobut-1-ene-1,2,4-tricarboxylate => 4-Carboxy-4-hydroxy-2-oxoadipate. 4-Carboxy-4-hydroxy-2-oxoadipate <=> (1E)-4-Oxobut-1-ene-1,2,4-tricarboxylate + H2O (R04478, EC 4.2.1.83). Catalysed by 4-oxalomesaconate hydratase: RO07_09625.
* 4-Carboxy-4-hydroxy-2-oxoadipate <=> Oxaloacetate + Pyruvate (R00350, EC 4.1.3.17). Catalysed by 4-hydroxy-4-methyl-2-oxoglutarate aldolase: RO07_06200, RO07_09630, RO07_06205, RO07_06210.
* (1E)-4-Oxobut-1-ene-1,2,4-tricarboxylate <=> (1E,3E)-4-Hydroxybuta-1,3-diene-1,2,4-tricarboxylate (R07839, EC 5.3.2.8). Catalysed by 4-oxalomesaconate tautomerase: RO07_09635.
